Carbon fixation pathways in prokaryotes - Pseudomonas fortuita
KEGG pathway pfou00720
Organism: Pseudomonas fortuita (Prokaryotes > Bacteria > other Gammaproteobacteria > Pseudomonas)
Derived from the reference map by orthology, which does not show that the pathway is active here.
Class: Metabolism > Energy metabolism

[Reductive citrate cycle (Arnon-Buchanan cycle) (module M00173, partly present)]
Step 1: Acetyl-CoA => Pyruvate. Reaction R01196 or R10866. No gene is listed for this step.
Step 2: Pyruvate => Phosphoenolpyruvate. ATP + Pyruvate + H2O <=> AMP + Phosphoenolpyruvate + Orthophosphate (R00199, EC 2.7.9.2). Catalysed by pyruvate, water dikinase: ppsA (OZ911_07805).
Step 3: Phosphoenolpyruvate => Oxaloacetate. Orthophosphate + Oxaloacetate <=> H2O + Phosphoenolpyruvate + CO2 (R00345, EC 4.1.1.31). Catalysed by phosphoenolpyruvate carboxylase: ppc (OZ911_05445).
- Alternative to steps 2-3: Pyruvate => Oxaloacetate. ATP + Pyruvate + HCO3- <=> ADP + Orthophosphate + Oxaloacetate (R00344, EC 6.4.1.1). Catalysed by pyruvate carboxylase subunit A: OZ911_28495; pyruvate carboxylase subunit B: oadA (OZ911_28490).
Step 4: Oxaloacetate => (S)-Malate. (S)-Malate + NAD+ <=> Oxaloacetate + NADH + H+ (R00342, EC 1.1.1.37). Catalysed by malate dehydrogenase: OZ911_03465.
Step 5: (S)-Malate <=> Fumarate. (S)-Malate <=> Fumarate + H2O (R01082, EC 4.2.1.2). Catalysed by fumarate hydratase, class I: OZ911_23385; fumarate hydratase, class II: OZ911_04655, OZ911_06360.
Step 6: Fumarate <=> Succinate. Quinone + Succinate <=> Hydroquinone + Fumarate (R02164, EC 1.3.5.1). Catalysed by succinate dehydrogenase flavoprotein subunit: sdhA (OZ911_19990); succinate dehydrogenase iron-sulfur subunit: OZ911_19985; succinate dehydrogenase cytochrome b subunit: sdhC (OZ911_20000); succinate dehydrogenase membrane anchor subunit: sdhD (OZ911_19995).
Step 7: Succinate => Succinyl-CoA. ATP + Succinate + CoA <=> ADP + Orthophosphate + Succinyl-CoA (R00405, EC 6.2.1.5). Catalysed by succinyl-CoA synthetase alpha subunit: sucD (OZ911_19960); succinyl-CoA synthetase beta subunit: sucC (OZ911_19965).
Step 8: Succinyl-CoA => 2-Oxoglutarate. Reaction R01197. No gene is listed for this step.
Step 9: 2-Oxoglutarate => Isocitrate. Isocitrate + NADP+ <=> 2-Oxoglutarate + CO2 + NADPH + H+ (R00267, EC 1.1.1.42). Catalysed by isocitrate dehydrogenase: icd (OZ911_19170), OZ911_19175.
Step 10: Isocitrate => cis-Aconitate. Isocitrate <=> cis-Aconitate + H2O (R01900, EC 4.2.1.3). Catalysed by aconitate hydratase 2 / 2-methylisocitrate dehydratase: acnB (OZ911_09865); aconitate hydratase A / 2-methylisocitrate dehydratase: acnA (OZ911_07960).
Step 11: cis-Aconitate => Citrate. Citrate <=> cis-Aconitate + H2O (R01325, EC 4.2.1.3). Catalysed by aconitate hydratase 2 / 2-methylisocitrate dehydratase: acnB; aconitate hydratase A / 2-methylisocitrate dehydratase: acnA.
Step 12: Citrate => (3S)-Citryl-CoA. Reaction R01322. No gene is listed for this step.
Step 13: (3S)-Citryl-CoA => Oxaloacetate + Acetyl-CoA. Reaction R00354. No gene is listed for this step.

[Further reactions]
- Acetyl-CoA => Malonyl-CoA. ATP + Acetyl-CoA + HCO3- <=> ADP + Orthophosphate + Malonyl-CoA (R00742, EC 6.4.1.2). Catalysed by acetyl-CoA carboxylase, biotin carboxylase subunit: accC (OZ911_03010); acetyl-CoA carboxylase carboxyl transferase subunit alpha: accA (OZ911_05670); acetyl-CoA carboxylase carboxyl transferase subunit beta: accD (OZ911_07460); acetyl-CoA carboxylase biotin carboxyl carrier protein: accB (OZ911_03015).
- Acetoacetyl-CoA => Acetyl-CoA. 2 Acetyl-CoA <=> CoA + Acetoacetyl-CoA (R00238, EC 2.3.1.9). Catalysed by acetyl-CoA C-acetyltransferase: OZ911_03135, OZ911_09285, OZ911_17315, OZ911_17715, OZ911_24340.
- 10-Formyltetrahydrofolate => 5,10-Methenyltetrahydrofolate. 5,10-Methenyltetrahydrofolate + H2O <=> 10-Formyltetrahydrofolate + H+ (R01655, EC 3.5.4.9). Catalysed by methylenetetrahydrofolate dehydrogenase (NADP+) / methenyltetrahydrofolate cyclohydrolase: folD (OZ911_09645), folD (OZ911_17540).
- 5,10-Methenyltetrahydrofolate => 5,10-Methylenetetrahydrofolate. 5,10-Methylenetetrahydrofolate + NADP+ <=> 5,10-Methenyltetrahydrofolate + NADPH (R01220, EC 1.5.1.5). Catalysed by methylenetetrahydrofolate dehydrogenase (NADP+) / methenyltetrahydrofolate cyclohydrolase: folD.
- 5,10-Methylenetetrahydrofolate => 5-Methyltetrahydrofolate. 5-Methyltetrahydrofolate + NAD+ <=> 5,10-Methylenetetrahydrofolate + NADH + H+ (R07168, EC 1.5.1.54). Catalysed by methylenetetrahydrofolate reductase (NADH): OZ911_24350, metF (OZ911_26540).
- Acetyl-CoA <=> Acetyl phosphate. Acetyl-CoA + Orthophosphate <=> CoA + Acetyl phosphate (R00230, EC 2.3.1.8). Catalysed by phosphate acetyltransferase: pta (OZ911_03980).
- Acetate => Acetyl-CoA. ATP + Acetate + CoA <=> AMP + Diphosphate + Acetyl-CoA (R00235, EC 6.2.1.1). Catalysed by acetyl-CoA synthetase: OZ911_09275, acs (OZ911_21200), acs (OZ911_24730).
